A KEGG organism pathway
Organism: Salinicoccus sp. HZC-1 (Prokaryotes > Bacteria > Bacilli > Salinicoccus)
Derived from the reference map by orthology, which does not show that the pathway is active here.
Only part of this genome's gene assignments is listed here.

## Genes
  trpE (ACKRAT_09740): anthranilate synthase component I [K01657; EC 4.1.3.27]
  secE (ACKRAT_13750): preprotein translocase subunit SecE [K03073]
  secG (ACKRAT_02445): preprotein translocase subunit SecG [K03075]
  secY (ACKRAT_01110): preprotein translocase subunit SecY [K03076]
  ffh (ACKRAT_05300): signal recognition particle subunit SRP54 [K03106; EC 3.6.5.4]
  ftsY (ACKRAT_05290): fused signal recognition particle receptor [K03110]
  yajC (ACKRAT_05995): preprotein translocase subunit YajC [K03210]
  yidC (ACKRAT_12025): YidC/Oxa1 family membrane protein insertase [K03217]
  hfq (ACKRAT_05625): host factor-I protein [K03666]
  ribD (ACKRAT_02185): diaminohydroxyphosphoribosylaminopyrimidine deaminase / 5-amino-6-(5-phosphoribosylamino)uracil reductase [K11752; EC 3.5.4.26, 1.1.1.193]
  secDF (ACKRAT_06000): SecD/SecF fusion protein [K12257]

This pathway is Quorum sensing - Salinicoccus sp. HZC-1.
KEGG pathway sahz02024
Class: Cellular Processes > Cellular community - prokaryotes
